Protein translocation > endoplasmic reticulum > co-translational insertion system > Sec61 subcomplex > subunit beta
Aquilegia oxysepala, MapMan bin assignment (PLAZA 5.0)

Identifier: 23.3.1.3.2
Parent bin: Protein translocation > endoplasmic reticulum > co-translational insertion system > Sec61 subcomplex

Genes assigned to this bin (4):
Aqoxy7G01342, Aqoxy408s002, Aqoxy7G03944, Aqoxy4G03243
